A KEGG organism pathway
Organism: Alcanivorax sp. ALC70 (Prokaryotes > Bacteria > other Gammaproteobacteria > Alcanivorax)
Genes are placed on KEGG's reference pathway by orthology. The organism may not use every step.

## Reaction sequence 1
1) Pyruvate => (S)-2-Acetolactate. (S)-2-Acetolactate + CO2 <=> 2 Pyruvate (R00226, EC 2.2.1.6). Catalysed by acetolactate synthase I/II/III large subunit: budB (ASALC70_00912), ilvI_2 (ASALC70_01382), ilvB1 (ASALC70_04223); acetolactate synthase I/III small subunit: ilvH (ASALC70_01380).
2) (S)-2-Acetolactate <=> 3-Hydroxy-3-methyl-2-oxobutanoic acid (R05071, EC 1.1.1.86). Catalysed by ketol-acid reductoisomerase: ilvC (ASALC70_01372).
3) 3-Hydroxy-3-methyl-2-oxobutanoic acid <=> (R)-2,3-Dihydroxy-3-methylbutanoate. (R)-2,3-Dihydroxy-3-methylbutanoate + NADP+ <=> 3-Hydroxy-3-methyl-2-oxobutanoic acid + NADPH + H+ (R04440, EC 1.1.1.86). Catalysed by ketol-acid reductoisomerase: ilvC.
- Alternative to steps 2-3: (S)-2-Acetolactate => (R)-2,3-Dihydroxy-3-methylbutanoate. (R)-2,3-Dihydroxy-3-methylbutanoate + NADP+ <=> (S)-2-Acetolactate + NADPH + H+ (R04439, EC 1.1.1.86). Catalysed by ketol-acid reductoisomerase: ilvC.
4) (R)-2,3-Dihydroxy-3-methylbutanoate => 3-Methyl-2-oxobutanoic acid. (R)-2,3-Dihydroxy-3-methylbutanoate <=> 3-Methyl-2-oxobutanoic acid + H2O (R04441, EC 4.2.1.9). Catalysed by dihydroxy-acid dehydratase: ilvD_1 (ASALC70_02779), ilvD_2 (ASALC70_02796).
5) 3-Methyl-2-oxobutanoic acid => L-Valine. L-Valine + 2-Oxoglutarate <=> 3-Methyl-2-oxobutanoic acid + L-Glutamate (R01214, EC 2.6.1.42). Catalysed by branched-chain amino acid aminotransferase: ilvE_1 (ASALC70_02803).
6) New starting compound: 2-Oxobutanoate => (S)-2-Aceto-2-hydroxybutanoate. Pyruvate + 2-Oxobutanoate <=> (S)-2-Aceto-2-hydroxybutanoate + CO2 (R08648, EC 2.2.1.6). Catalysed by acetolactate synthase I/II/III large subunit: budB, ilvI_2, ilvB1; acetolactate synthase I/III small subunit: ilvH.
7) (S)-2-Aceto-2-hydroxybutanoate <=> (R)-3-Hydroxy-3-methyl-2-oxopentanoate (R05069, EC 1.1.1.86). Catalysed by ketol-acid reductoisomerase: ilvC.
8) (R)-3-Hydroxy-3-methyl-2-oxopentanoate <=> (R)-2,3-Dihydroxy-3-methylpentanoate. (R)-2,3-Dihydroxy-3-methylpentanoate + NADP+ <=> (R)-3-Hydroxy-3-methyl-2-oxopentanoate + NADPH + H+ (R05068, EC 1.1.1.86). Catalysed by ketol-acid reductoisomerase: ilvC.
9) (R)-2,3-Dihydroxy-3-methylpentanoate => (S)-3-Methyl-2-oxopentanoic acid. (R)-2,3-Dihydroxy-3-methylpentanoate <=> (S)-3-Methyl-2-oxopentanoic acid + H2O (R05070, EC 4.2.1.9). Catalysed by dihydroxy-acid dehydratase: ilvD_1, ilvD_2.
10) (S)-3-Methyl-2-oxopentanoic acid => L-Isoleucine. L-Isoleucine + 2-Oxoglutarate <=> (S)-3-Methyl-2-oxopentanoic acid + L-Glutamate (R02199, EC 2.6.1.42). Catalysed by branched-chain amino acid aminotransferase: ilvE_1.

## Reaction sequence 2
1) 3-Methyl-2-oxobutanoic acid + Acetyl-CoA => alpha-Isopropylmalate. alpha-Isopropylmalate + CoA <=> Acetyl-CoA + 3-Methyl-2-oxobutanoic acid + H2O (R01213, EC 2.3.3.13). Catalysed by 2-isopropylmalate synthase: leuA (ASALC70_01653).
2) alpha-Isopropylmalate <=> (2R,3S)-3-Isopropylmalate. alpha-Isopropylmalate <=> 2-Isopropylmaleate + H2O (R03968, EC 4.2.1.33). Catalysed by 3-isopropylmalate/(R)-2-methylmalate dehydratase large subunit: leuC (ASALC70_04313); 3-isopropylmalate/(R)-2-methylmalate dehydratase small subunit: leuD (ASALC70_04314). Then: (2R,3S)-3-Isopropylmalate <=> 2-Isopropylmaleate + H2O (R04001, EC 4.2.1.33). Catalysed by 3-isopropylmalate/(R)-2-methylmalate dehydratase large subunit: leuC; 3-isopropylmalate/(R)-2-methylmalate dehydratase small subunit: leuD.
3) (2R,3S)-3-Isopropylmalate => 4-Methyl-2-oxopentanoate. (2R,3S)-3-Isopropylmalate + NAD+ <=> (2S)-2-Isopropyl-3-oxosuccinate + NADH + H+ (R04426, EC 1.1.1.85). Catalysed by 3-isopropylmalate dehydrogenase: leuB (ASALC70_04315). Then: 4-Methyl-2-oxopentanoate + CO2 <=> (2S)-2-Isopropyl-3-oxosuccinate (R01652). Non-enzymatic.

## Reaction sequence 3 (genes listed for only part of it)
1) Pyruvate => (R)-2-Methylmalate. Reaction R07399. No gene is listed for this step.
2) (R)-2-Methylmalate => 2-Methylmaleate. (R)-2-Methylmalate <=> 2-Methylmaleate + H2O (R03896, EC 4.2.1.35). Catalysed by 3-isopropylmalate/(R)-2-methylmalate dehydratase large subunit: leuC; 3-isopropylmalate/(R)-2-methylmalate dehydratase small subunit: leuD.
3) 2-Methylmaleate => D-erythro-3-Methylmalate. 2-Methylmaleate + H2O <=> D-erythro-3-Methylmalate (R03898, EC 4.2.1.35). Catalysed by 3-isopropylmalate/(R)-2-methylmalate dehydratase large subunit: leuC; 3-isopropylmalate/(R)-2-methylmalate dehydratase small subunit: leuD.
4) D-erythro-3-Methylmalate => 2-Oxobutanoate. 2-Oxobutanoate + CO2 + NADH + H+ <=> D-erythro-3-Methylmalate + NAD+ (R00994, EC 1.1.1.85). Catalysed by 3-isopropylmalate dehydrogenase: leuB.

## Further reactions
- L-Threonine => 2-Oxobutanoate. L-Threonine <=> 2-Oxobutanoate + Ammonia (R00996, EC 4.3.1.19). Catalysed by threonine dehydratase: ilvA_2 (ASALC70_02087).
- 3-Methyl-2-oxobutanoic acid <=> L-Valine. L-Valine + Pyruvate <=> 3-Methyl-2-oxobutanoic acid + L-Alanine (R01215, EC 2.6.1.66). Catalysed by alanine-synthesizing transaminase: alaA (ASALC70_04193).
- L-Leucine <=> 4-Methyl-2-oxopentanoate. L-Leucine + 2-Oxoglutarate <=> 4-Methyl-2-oxopentanoate + L-Glutamate (R01090, EC 2.6.1.42). Catalysed by branched-chain amino acid aminotransferase: ilvE_1.

## Compounds on the reference map, across all species
Pyruvate; Acetyl-CoA; 2-Oxobutanoate; L-Leucine; 3-Methyl-2-oxobutanoic acid; L-Valine; L-Threonine; 4-Methyl-2-oxopentanoate; L-Isoleucine; (S)-3-Methyl-2-oxopentanoic acid; 2-Methylmaleate; alpha-Isopropylmalate; (R)-2-Methylmalate; 2-Isopropylmaleate; 3-Hydroxy-3-methyl-2-oxobutanoic acid; (2S)-2-Isopropyl-3-oxosuccinate; (R)-2,3-Dihydroxy-3-methylbutanoate; (2R,3S)-3-Isopropylmalate; (S)-2-Aceto-2-hydroxybutanoate; (R)-2,3-Dihydroxy-3-methylpentanoate; (S)-2-Acetolactate; D-erythro-3-Methylmalate; (R)-3-Hydroxy-3-methyl-2-oxopentanoate

Name of this pathway: Valine, leucine and isoleucine biosynthesis - Alcanivorax sp. ALC70
KEGG pathway alca00290
Class: Metabolism > Amino acid metabolism

## Modules complete in this genome
- Valine/isoleucine biosynthesis, pyruvate => valine / 2-oxobutanoate => isoleucine (M00019)
- Isoleucine biosynthesis, threonine => 2-oxobutanoate => isoleucine (M00570)
- Leucine biosynthesis, 2-oxoisovalerate => 2-oxoisocaproate (M00432)

## Related pathways
- Glycine, serine and threonine metabolism; Valine, leucine and isoleucine degradation; Pyruvate metabolism
